Organism: Tarenaya hassleriana
Source: MapMan bin assignment (PLAZA 5.0)

Piccolo module (9):
THA.LOC104799527, THA.LOC104808112, THA.LOC104819319, THA.LOC104821622, THA.LOC104822244, THA.LOC104823784, THA.LOC104825261, THA.LOC104825277, THA.LOC104825278

Assembly platform (3):
THA.LOC104804262, THA.LOC104821651, THA.LOC104819750

TINTIN module (3):
THA.LOC104804199, THA.LOC104812581, THA.LOC104822014

Helicase component RVB (3):
THA.LOC104799554 THA.LOC104811581 THA.LOC104810926

Module shared with complexes (3):
THA.LOC104804106, THA.LOC104813899, THA.LOC104802140

MapMan bin: Chromatin organisation > post-translational histone modification > histone acetylation > NuA4 histone acetyltransferase complex
Identifier: 12.3.1.1
Parent bin: Chromatin organisation > post-translational histone modification > histone acetylation
Child terms with annotated genes: Chromatin organisation > post-translational histone modification > histone acetylation > NuA4 histone acetyltransferase complex > Piccolo module (9); Chromatin organisation > post-translational histone modification > histone acetylation > NuA4 histone acetyltransferase complex > assembly platform (3); Chromatin organisation > post-translational histone modification > histone acetylation > NuA4 histone acetyltransferase complex > TINTIN module (3); Chromatin organisation > post-translational histone modification > histone acetylation > NuA4 histone acetyltransferase complex > helicase component RVB (3); Chromatin organisation > post-translational histone modification > histone acetylation > NuA4 histone acetyltransferase complex > module shared with NuA4/SWR1 complexes (3)
